Gluconeogenesis in [Bacillus] enclensis

Class: Carbohydrate biosynthesis. Proteins placed by automatic annotation (unreviewed entries).

Member: glucose-6-phosphate isomerase (EC 5.3.1.9). Genes: pgi (GA0061094_3872, A0A0V8HA06)
  alpha-D-glucose 6-phosphate = beta-D-fructose 6-phosphate [RHEA:11816]
Member: triose-phosphate isomerase (EC 5.3.1.1). Genes: tpiA (GA0061094_3740, A0A0V8HBR6)
  D-glyceraldehyde 3-phosphate = dihydroxyacetone phosphate [RHEA:18585]
Member: phosphoenolpyruvate carboxykinase (ATP) (EC 4.1.1.49). Genes: pckA (GA0061094_1554, A0A0V8HNU7)
  oxaloacetate + ATP = phosphoenolpyruvate + ADP + CO2 [RHEA:18617]
Member: L-serine ammonia-lyase (EC 4.3.1.17). Genes: GA0061094_2117 (A0A0V8HIZ6)
  L-serine = pyruvate + NH4(+) [RHEA:19169]
